Organism: Rattus norvegicus (translated from human by orthology)

Regulation collected from pathway and interaction resources:
1. A0A0G2JSI8 regulates transcription of [this gene product] [HTRIdb; PMID 20610535]

Target: Slc29a3
Identifier: A0A8I6GLJ6